AGORA2 Bacteroides thetaiotaomicron ERR2221274: genome-scale metabolic model of Bacteroides thetaiotaomicron ERR2221274 (version 2.01)
AGORA2 reconstructs the metabolism of human-associated microbes: drafts from KBase/ModelSEED refined with the DEMETER pipeline (Heinken et al. 2023, PMID 36658342).

The model has 1509 reactions, 1326 metabolites and 683 genes. Metabolites by compartment: cytosol 928, extracellular space 199, periplasm 199.

Subsystems (reactions, genes):
- Transport, periplasmatic: 316, 0
- Exchange/demand reaction: 208, 103
- Glycerophospholipid metabolism: 111, 19
- Fatty acid synthesis: 110, 15
- Nucleotide interconversion: 54, 25
- Cell wall biosynthesis: 50, 22
- Lipopolysaccharide biosynthesis: 30, 13
- Folate metabolism: 25, 23
- Valine, leucine, and isoleucine metabolism: 24, 13
- Glycolysis/gluconeogenesis: 23, 30
- Plant polysaccharide degradation: 23, 6
- Arginine and proline metabolism: 21, 18
- Starch and sucrose metabolism: 21, 19
- Pentose phosphate pathway: 20, 24
- Fructose and mannose metabolism: 19, 26
- Aminosugar metabolism: 18, 38
- Peptide metabolism: 18, 4
- Ubiquinone and other terpenoid-quinone biosynthesis: 18, 5
- Glycine, serine, alanine, and threonine metabolism: 18, 18
- Methionine and cysteine metabolism: 17, 17
- Citric acid cycle: 16, 16
- Heparan sulfate degradation: 16, 0
- NAD metabolism: 15, 12
- O-glycan degradation: 15, 0
- Histidine metabolism: 14, 12
- Vitamin B6 metabolism: 13, 8
- Pyruvate metabolism: 13, 16
- Reactions with no subsystem: 13, 2
- Terpenoid backbone biosynthesis: 13, 9
- Phenylalanine metabolism: 13, 10
- Pentose and glucuronate interconversions: 12, 14
- Purine synthesis: 12, 13
- Vitamin B2 metabolism: 12, 11
- Pyrimidine synthesis: 12, 19
- CoA synthesis: 10, 8
- Alanine and aspartate metabolism: 10, 13
- Purine catabolism: 9, 9
- Vitamin B12 metabolism: 9, 0
- Tryptophan metabolism: 9, 7
- Pyrimidine catabolism: 9, 7
- Glutamate metabolism: 9, 16
- Lysine metabolism: 7, 4
- Thiamine metabolism: 7, 8
- Chondroitin sulfate degradation: 7, 0
- Drug metabolism: 7, 0
- Propanoate metabolism: 6, 12
- Urea cycle: 6, 2
- Galactose metabolism: 6, 39
- Inositol phosphate metabolism: 5, 3
- Tyrosine metabolism: 5, 7
- Nucleotide salvage pathway: 4, 3
- Biotin metabolism: 4, 8
- Cholesterol metabolism: 4, 3
- Heme synthesis: 4, 0
- Unassigned: 4, 8
- Fatty acid oxidation: 3, 7
- Hyaluronan metabolism: 3, 0
- ROS detoxification: 3, 7
- Aminobenzoate degradation: 2, 3
- Butanoate metabolism: 2, 4
- Glutathione metabolism: 2, 4
- Nucleotide sugar metabolism: 2, 5
- tRNA Charging: 2, 1
- Glyoxylate and dicarboxylate metabolism: 2, 3
- Oxidative phosphorylation: 2, 0
- Others: 2, 2
- Sulfur metabolism: 2, 3
- Phosphonate and phosphinate metabolism: 1, 1
- Beta-alanine metabolism: 1, 1
- Transport, extracellular: 1, 0
- Benzoate degradation: 1, 1
- Tetrahydrobiopterin metabolism: 1, 1
- Miscellaneous: 1, 1
- Squalene and cholesterol synthesis: 1, 1
- Lipoate metabolism: 1, 1